Glutathione metabolism - Candidatus Nitrosotenuis cloacae
KEGG pathway tah00480
Organism: Candidatus Nitrosotenuis cloacae (Prokaryotes > Archaea > Nitrososphaerota > Nitrosotenuis)
Derived from the reference map by orthology, which does not show that the pathway is active here.
Class: Metabolism > Metabolism of other amino acids

## Reactions
* Cys-Gly => Glycine + L-Cysteine. Cys-Gly + H2O <=> L-Cysteine + Glycine (R00899, EC 3.4.11.1). Catalysed by leucyl aminopeptidase: SU86_008195.
* R-S-Cysteinylglycine => S-Substituted L-cysteine + Glycine. R-S-Cysteinylglycine + H2O <=> S-Substituted L-cysteine + Glycine (R04951, EC 3.4.11.1). Catalysed by leucyl aminopeptidase: SU86_008195.
